Organism: Oryza alta
Source: MapMan bin assignment (PLAZA 5.0)

Genes assigned to this bin (2):
- GWHGAZTO040441
- GWHGAZTO054078

MapMan bin: Chromatin organisation > DNA methylation > RNA-directed DNA methylation (RdDM) pathway > DNA methylation accessory complex (DDR) > component DMS3
Identifier: 12.5.1.14.2
Parent bin: Chromatin organisation > DNA methylation > RNA-directed DNA methylation (RdDM) pathway > DNA methylation accessory complex (DDR)
